Isopentenyl diphosphate biosynthesis via DXP pathway in Rhodococcus spongiicola

Class: Isoprenoid biosynthesis. Proteins placed by automatic annotation (unreviewed entries).

Sub-pathway: isopentenyl diphosphate from 1-deoxy-D-xylulose 5-phosphate
Step 1 of 6: 1-deoxy-D-xylulose-5-phosphate reductoisomerase (EC 1.1.1.267). Genes: dxr (EF834_11140, A0A3S3BKQ6)
  2-C-methyl-D-erythritol 4-phosphate + NADP(+) = 1-deoxy-D-xylulose 5-phosphate + NADPH + H(+) [RHEA:13717]
Step 2 of 6: 2-C-methyl-D-erythritol 4-phosphate cytidylyltransferase (EC 2.7.7.60). Genes: ispD (EF834_04325, A0A3S3BA23)
  2-C-methyl-D-erythritol 4-phosphate + CTP + H(+) = 4-CDP-2-C-methyl-D-erythritol + diphosphate [RHEA:13429]
Step 3 of 6: 4-(cytidine 5'-diphospho)-2-C-methyl-D-erythritol kinase (EC 2.7.1.148). Genes: ispE (EF834_02295, A0A438B725)
  4-CDP-2-C-methyl-D-erythritol + ATP = 4-CDP-2-C-methyl-D-erythritol 2-phosphate + ADP + H(+) [RHEA:18437]
Step 4 of 6: 2-C-methyl-D-erythritol 2,4-cyclodiphosphate synthase (EC 4.6.1.12). Genes: ispF (EF834_04320, A0A3S3ABU8)
  4-CDP-2-C-methyl-D-erythritol 2-phosphate = 2-C-methyl-D-erythritol 2,4-cyclic diphosphate + CMP [RHEA:23864]
Step 5 of 6: (E)-4-hydroxy-3-methylbut-2-enyl-diphosphate synthase (flavodoxin) (EC 1.17.7.3). Genes: ispG (EF834_11130, A0A3S3AFT4)
  (2E)-4-hydroxy-3-methylbut-2-enyl diphosphate + oxidized [flavodoxin] + H2O + 2 H(+) = 2-C-methyl-D-erythritol 2,4-cyclic diphosphate + reduced [flavodoxin] [RHEA:43604]
Step 6 of 6: 4-hydroxy-3-methylbut-2-enyl diphosphate reductase (EC 1.17.7.4). Genes: ispH (EF834_01540, A0A438B5I6)
  dimethylallyl diphosphate + 2 oxidized [2Fe-2S]-[ferredoxin] + H2O = (2E)-4-hydroxy-3-methylbut-2-enyl diphosphate + 2 reduced [2Fe-2S]-[ferredoxin] + 2 H(+) [RHEA:24825]
  isopentenyl diphosphate + 2 oxidized [2Fe-2S]-[ferredoxin] + H2O = (2E)-4-hydroxy-3-methylbut-2-enyl diphosphate + 2 reduced [2Fe-2S]-[ferredoxin] + 2 H(+) [RHEA:24488]
